RNA biosynthesis > RNA polymerase I-dependent transcription > transcription termination factor (TTF1)
Oryza alta, MapMan bin assignment (PLAZA 5.0)

Identifier: 15.2.6
Parent bin: RNA biosynthesis > RNA polymerase I-dependent transcription

Genes assigned to this bin (3):
- GWHGAZTO038226
- GWHGAZTO082282
- GWHGAZTO086984
